Organism: Triticum turgidum
Source: MapMan bin assignment (PLAZA 5.0)

Plastidial SUF system (25):
TRITD3Av1G011440, TRITD3Av1G187140, TRITD3Av1G214130, TRITD3Av1G218330, TRITD3Bv1G009170, TRITD3Bv1G170110, TRITD3Bv1G212650, TRITD4Av1G059180, TRITD4Av1G069080, TRITD4Av1G153750, TRITD4Av1G172460, TRITD4Av1G232270, TRITD4Bv1G035360, TRITD4Bv1G050160, TRITD4Bv1G106920, TRITD4Bv1G113060, TRITD5Av1G126650, TRITD5Bv1G056020, TRITD5Bv1G068720, TRITD5Bv1G106000, TRITD7Av1G028070, TRITD7Av1G084880, TRITD7Av1G231620, TRITD7Bv1G059380, TRITD7Bv1G180980

Mitochondrial ISC system (34):
TRITD5Bv1G113830, TRITD5Av1G134400, TRITD7Av1G075140, TRITD7Av1G051220, TRITD4Bv1G133170, TRITD3Bv1G174600, TRITD2Bv1G008830, TRITD3Av1G046170, TRITD4Bv1G207630, TRITD4Bv1G152730, TRITD2Av1G006960, TRITD7Av1G019550, TRITD4Bv1G107250, TRITD7Bv1G050820, TRITD3Bv1G140110, TRITD5Av1G160450, TRITD4Bv1G023380, TRITD1Av1G180370, TRITD3Av1G191970, TRITD4Av1G182110, TRITD7Bv1G025550, TRITD3Av1G161340, TRITD5Bv1G128670, TRITD5Bv1G152350, TRITD1Bv1G052140,
TRITD3Bv1G178380, TRITD1Av1G206880, TRITD1Av1G208990, TRITD3Av1G201940, TRITD4Av1G037310, TRITD3Bv1G054290, TRITD1Bv1G216410, TRITD4Av1G068790, TRITD1Av1G039680

Cytosolic CIA system (23):
TRITD1Av1G144780, TRITD1Bv1G136930, TRITD2Av1G254390, TRITD2Av1G286120, TRITD2Bv1G254300, TRITD3Av1G184400, TRITD3Bv1G166520, TRITD5Av1G203640, TRITD5Av1G209670, TRITD5Bv1G021480, TRITD5Bv1G199360, TRITD5Bv1G206260, TRITD6Av1G061380, TRITD6Av1G131740, TRITD6Bv1G070920, TRITD6Bv1G126670, TRITD7Av1G238980, TRITD7Av1G239000, TRITD7Av1G258560, TRITD7Bv1G133650, TRITD7Bv1G188100, TRITD7Bv1G188110, TRITD7Bv1G208800

Plastid-to-cytosol transfer (1):
TRITD5Av1G173790

MapMan bin: Coenzyme metabolism > iron-sulfur cluster assembly machinery
Identifier: 7.11
Parent bin: Coenzyme metabolism
Child terms with annotated genes: Coenzyme metabolism > iron-sulfur cluster assembly machinery > plastidial SUF system (25); Coenzyme metabolism > iron-sulfur cluster assembly machinery > mitochondrial ISC system (34); Coenzyme metabolism > iron-sulfur cluster assembly machinery > cytosolic CIA system (23); Coenzyme metabolism > iron-sulfur cluster assembly machinery > plastid-to-cytosol iron-sulfur cluster transfer (1)
